Organism: Lolium perenne
Source: MapMan bin assignment (PLAZA 5.0)

Genes assigned to this bin (1):
- V3.Lp_chr2_0G22126

MapMan bin: Secondary metabolism > terpenoids > carotenoid biosynthesis > xanthophylls > zeaxanthin epoxidase (ZEP)
Identifier: 9.1.6.2.3
Parent bin: Secondary metabolism > terpenoids > carotenoid biosynthesis > xanthophylls
